Organism: Lactuca sativa
Source: MapMan bin assignment (PLAZA 5.0)

Genes assigned to this bin (1):
- Lsat_1_v5_gn_4_76740

MapMan bin: Lipid metabolism > phytosterol biosynthesis > plant sterol pathway > cyclopropylsterol isomerase (CPI)
Identifier: 5.5.1.8
Parent bin: Lipid metabolism > phytosterol biosynthesis > plant sterol pathway
